Fatty acid biosynthesis in Thermacetogenium phaeum DSM 12270

Class: Lipid metabolism. Proteins placed by automatic annotation (unreviewed entries).

Member: beta-ketoacyl-[acyl-carrier-protein] synthase III (EC 2.3.1.180); branched-chain beta-ketoacyl-[acyl-carrier-protein] synthase (EC 2.3.1.300). Genes: fabH (Tph_c13760, K4LHP6)
  malonyl-[ACP] + acetyl-CoA + H(+) = 3-oxobutanoyl-[ACP] + CO2 + CoA [RHEA:12080]
  2-methylpropanoyl-CoA + malonyl-[ACP] + H(+) = 4-methyl-3-oxopentanoyl-[ACP] + CO2 + CoA [RHEA:42268]
  3-methylbutanoyl-CoA + malonyl-[ACP] + H(+) = 5-methyl-3-oxohexanoyl-[ACP] + CO2 + CoA [RHEA:42272]
  (2S)-2-methylbutanoyl-CoA + malonyl-[ACP] + H(+) = (4S)-4-methyl-3-oxohexanoyl-[ACP] + CO2 + CoA [RHEA:42276]
Member: 3-oxoacyl-[acyl-carrier-protein] reductase (EC 1.1.1.100). Genes: fabG (Tph_c13730, K4LU88)
  a (3R)-hydroxyacyl-[ACP] + NADP(+) = a 3-oxoacyl-[ACP] + NADPH + H(+) [RHEA:17397]
Member: beta-ketoacyl-[acyl-carrier-protein] synthase I (EC 2.3.1.41); beta-ketoacyl-[acyl-carrier-protein] synthase II (EC 2.3.1.179). Genes: fabF (Tph_c13720, K4LFF0)
  a fatty acyl-[ACP] + malonyl-[ACP] + H(+) = a 3-oxoacyl-[ACP] + holo-[ACP] + CO2 [RHEA:22836]
  (9Z)-hexadecenoyl-[ACP] + malonyl-[ACP] + H(+) = 3-oxo-(11Z)-octadecenoyl-[ACP] + holo-[ACP] + CO2 [RHEA:55040]
Other members. Genes: acpP (Tph_c10130, K4LDX4), Tph_c16380 (K4LG80)
